# hsa-miR-212-3p
Organism: Homo sapiens
Evidence: text mining, prediction, high-throughput screens or automatic expansion of pathway diagrams; not curated as such by hand
Identifier: MIMAT0000269

Text-mined or predicted regulation:
1. FIGLA (Factor in the germline alpha) induces transcription of hsa-miR-212-3p [ExTRI; PMID 24086699]
2. KDM5A (Lysine-specific demethylase 5A) induces transcription of hsa-miR-212-3p [ExTRI; PMID 23922798]
3. MBD2 (Methyl-CpG-binding domain protein 2) induces transcription of hsa-miR-212-3p [ExTRI; PMID 23922798]